# Longevity regulating pathway - multiple species - Papio anubis (olive baboon)
KEGG pathway panu04213
Organism: Papio anubis (olive baboon) (Eukaryotes > Animals > Mammals > Primates)
Derived from the reference map by orthology, which does not show that the pathway is active here.
Class: Organismal Systems > Aging

Aging is a complex process of accumulation of molecular, cellular, and organ damage, leading to loss of function and increased vulnerability to disease and death. Despite the complexity of aging, recent work has shown that dietary restriction (DR) and genetic down-regulation of nutrient-sensing pathways, namely IIS (insulin/insulin-like growth factor signalling) and TOR (target-of- rapamycin) can substantially increase healthy life span of laboratory model organisms. These nutrient signaling pathways are conserved in various organisms. In worms, flies, and mammals, DR reduces signalling through IIS/TOR pathways, deactivating the PI3K/Akt/TOR intracellular signalling cascade and consequently activating the antiaging FOXO family transcription factor(s). In yeast, the effects of DR on life- span extension are associated with reduced activities of the TOR/Sch9 and Ras/PKA pathways and require the serine-threonine kinase Rim15 and transcription factors Gis1 and Msn2/4. These transcription factors (FOXO, DAF-16, Gis1, and Msn2/4) transactivate genes involved in resistance to oxidative stress, energy metabolism, DNA damage repair, glucose metabolism, autophagy and protection of proteins by chaperones.

Interactions and regulation (reference wiring, genes placed by orthology):
- Key: -> activation, -| inhibition, => induced expression, =| repressed expression, --- binding, -+- dissociation, ..> indirect effect, -/- lost interaction, ... state change.
- INS -> INSR
- INSR -> IRS1 group (IRS1, IRS2, IRS4, 101021880 [IRS3])
- IRS1 group -> PIK3CD group (PIK3CD, PIK3CA, PIK3CB, PIK3R1, PIK3R3, PIK3R2)
- PIK3CD group -> Phosphatidylinositol-3,4,5-trisphosphate
- Phosphatidylinositol-3,4,5-trisphosphate -> AKT2/AKT3/AKT1
- AKT2/AKT3/AKT1 -> ADCY1 group (ADCY1, ADCY2, ADCY3, ADCY4, ADCY5, ADCY6, ADCY7, ADCY8, ADCY9)
- AKT2/AKT3/AKT1 -| FOXO1/FOXO3 (phosphorylation)
- AKT2/AKT3/AKT1 -> MTOR/RPTOR/AKT1S1 (phosphorylation)
- AKT2/AKT3/AKT1 -> PRKAA2 group (PRKAA2, PRKAA1, PRKAB1, PRKAB2, PRKAG3, PRKAG2, PRKAG1) (indirect effect)
- ADCY1 group -> 3',5'-Cyclic AMP
- 3',5'-Cyclic AMP -> PRKACA/PRKACB/PRKACG
- PRKACA/PRKACB/PRKACG -| FOXO1/FOXO3 (phosphorylation)
- FOXO1/FOXO3 => SOD2; CAT; ATG5
- PRKAA2 group -| MTOR/RPTOR/AKT1S1
- MTOR/RPTOR/AKT1S1 -> RPS6KB2/RPS6KB1 (phosphorylation)
- IGF1 -> IGF1R
- IGF1R -> HRAS/KRAS/NRAS
- HRAS/KRAS/NRAS -> PIK3CD group
- INS/IGF1 -> IGF1R
- IGF1R -> IRS1; PIK3CD group
- IRS1 -> PIK3CD group
- AKT2/AKT3/AKT1 -| FOXO3 (phosphorylation)
- AKT2/AKT3/AKT1 -> MTOR/RPTOR (phosphorylation)
- FOXO3 => SOD2/SOD1; HSPA6/HSPA8/CRYAB
- MTOR/RPTOR -> RPS6KB2/RPS6KB1 (phosphorylation)
- MTOR/RPTOR -| EIF4EBP2
- EIF4EBP2 => SOD2/SOD1; HSPA6/HSPA8/CRYAB
- SIRT1 -> FOXO1/FOXO3
- PRKAA2 group -| MTOR/RPTOR
- HDAC1/HDAC2 -| SIRT1 (indirect effect)
- INSR -> IRS1; PIK3CD/PIK3CA/PIK3CB
- IRS1 -> PIK3CD/PIK3CA/PIK3CB
- PIK3CD/PIK3CA/PIK3CB -> Phosphatidylinositol-3,4,5-trisphosphate
- RPS6KB2/RPS6KB1 -| FOXA2
- FOXA2 => SOD2; CAT
- FOXO3 => SOD2; CAT
- SIRT1 -> FOXO3

Genes:
- PIK3CD (101002278): LOW QUALITY PROTEIN: phosphatidylinositol 4,5-bisphosphate 3-kinase catalytic subunit delta isoform [K00922; EC 2.7.1.153]
- PIK3CA (101004976): phosphatidylinositol 4,5-bisphosphate 3-kinase catalytic subunit alpha isoform isoform X1 [K00922; EC 2.7.1.153]
- PIK3CB (101008699): phosphatidylinositol 4,5-bisphosphate 3-kinase catalytic subunit beta isoform isoform X1 [K00922; EC 2.7.1.153]
- PIK3R1 (100510873): phosphatidylinositol 3-kinase regulatory subunit alpha isoform X4 [K02649]
- PIK3R3 (101002971): phosphatidylinositol 3-kinase regulatory subunit gamma isoform X1 [K02649]
- PIK3R2 (101009981): phosphatidylinositol 3-kinase regulatory subunit beta [K02649]
- HRAS (101002992): GTPase HRas isoform X2 [K02833]
- HSPA6 (101009582): LOW QUALITY PROTEIN: heat shock 70 kDa protein 6 [K03283]
- HSPA8 (101024987): heat shock cognate 71 kDa protein [K03283]
- CLPB (101004163): ATP-dependent Clp protease ATP-binding subunit ClpB [K03695]
- CAT (101013655): LOW QUALITY PROTEIN: catalase [K03781; EC 1.11.1.6]
- PRKACA (101020553): cAMP-dependent protein kinase catalytic subunit alpha isoform X2 [K04345; EC 2.7.11.11]
- PRKACB (101026251): cAMP-dependent protein kinase catalytic subunit beta isoform X15 [K04345; EC 2.7.11.11]
- PRKACG (101026282): cAMP-dependent protein kinase catalytic subunit gamma [K04345; EC 2.7.11.11]
- AKT2 (100381179): RAC-beta serine/threonine-protein kinase [K04456; EC 2.7.11.1]
- AKT3 (100997634): RAC-gamma serine/threonine-protein kinase isoform X1 [K04456; EC 2.7.11.1]
- AKT1 (101000402): RAC-alpha serine/threonine-protein kinase isoform X1 [K04456; EC 2.7.11.1]
- INS (100997985): insulin isoform X2 [K04526]
- INSR (101012351): insulin receptor [K04527; EC 2.7.10.1]
- SOD2 (101000707): superoxide dismutase [Mn], mitochondrial [K04564; EC 1.15.1.1]
- SOD1 (101009607): superoxide dismutase [Cu-Zn] [K04565; EC 1.15.1.1]
- RPS6KB2 (101012071): ribosomal protein S6 kinase beta-2 isoform X1 [K04688; EC 2.7.11.1]
- RPS6KB1 (101024761): ribosomal protein S6 kinase beta-1 isoform X1 [K04688; EC 2.7.11.1]
- IGF1R (100126735): insulin-like growth factor 1 receptor isoform X1 [K05087; EC 2.7.10.1]
- IGF1 (101010276): insulin-like growth factor I isoform X2 [K05459]
- HDAC1 (101010160): histone deacetylase 1 isoform X1 [K06067; EC 3.5.1.98]
- HDAC2 (101024777): histone deacetylase 2 isoform X1 [K06067; EC 3.5.1.98]
- IRS2 (101011176): insulin receptor substrate 2 [K07187]
- PRKAA2 (101005652): 5'-AMP-activated protein kinase catalytic subunit alpha-2 [K07198; EC 2.7.11.31]
- PRKAA1 (101013448): 5'-AMP-activated protein kinase catalytic subunit alpha-1 isoform X1 [K07198; EC 2.7.11.31]
- PRKAB1 (101002160): 5'-AMP-activated protein kinase subunit beta-1 isoform X1 [K07199]
- PRKAB2 (101013013): 5'-AMP-activated protein kinase subunit beta-2 isoform X1 [K07199]
- PRKAG3 (100997156): 5'-AMP-activated protein kinase subunit gamma-3 isoform X1 [K07200]
- PRKAG2 (101006845): 5'-AMP-activated protein kinase subunit gamma-2 isoform X8 [K07200]
- PRKAG1 (101014322): 5'-AMP-activated protein kinase subunit gamma-1 isoform X1 [K07200]
- FOXO1 (101017109): forkhead box protein O1 [K07201]
- MTOR (101015041): serine/threonine-protein kinase mTOR isoform X2 [K07203; EC 2.7.11.1]
- RPTOR (101022424): regulatory-associated protein of mTOR isoform X1 [K07204]
- KRAS (101017528): GTPase KRas isoform X2 [K07827]
- NRAS (101026253): GTPase NRas isoform X2 [K07828]
- FOXA2 (101015279): forkhead box protein A2, hepatocyte nuclear factor 3-beta [K08035]
- ADCY1 (100998237): adenylate cyclase type 1 [K08041; EC 4.6.1.1]
- ADCY2 (101006754): adenylate cyclase type 2 isoform X1 [K08042; EC 4.6.1.1]
- ADCY3 (101006469): adenylate cyclase type 3 isoform X1 [K08043; EC 4.6.1.1]
- ADCY4 (101021139): adenylate cyclase type 4 isoform X1 [K08044; EC 4.6.1.1]
- ADCY5 (101014828): adenylate cyclase type 5 [K08045; EC 4.6.1.1]
- ADCY6 (101008785): adenylate cyclase type 6 isoform X3 [K08046; EC 4.6.1.1]
- ADCY7 (101000833): adenylate cyclase type 7 isoform X1 [K08047; EC 4.6.1.1]
- ADCY8 (101007115): adenylate cyclase type 8 isoform X3 [K08048; EC 4.6.1.1]
- ADCY9 (101004325): adenylate cyclase type 9 isoform X2 [K08049; EC 4.6.1.1]
- ATG5 (101010339): autophagy protein 5 isoform X1 [K08339]
- FOXO3 (101022550): LOW QUALITY PROTEIN: forkhead box protein O3 [K09408]
- CRYAB (108582040): crystallin, alpha B [K09542]
- SIRT1 (101006670): NAD-dependent protein deacetylase sirtuin-1 isoform X1 [K11411; EC 2.3.1.286]
- IRS1 (100999369): insulin receptor substrate 1 [K16172]
- AKT1S1 (101022446): proline-rich AKT1 substrate 1 isoform X1 [K16184]
- 101021880: insulin receptor substrate 3 [K17445]
- IRS4 (101027041): insulin receptor substrate 4 isoform X1 [K17446]
- EIF4EBP2 (101015735): eukaryotic translation initiation factor 4E binding protein 2 [K18644]
